Phospholipid biosynthesis in Aeribacillus pallidus KCTC3564

Genome GCF_002243625.1 (Bacilli); 6 of 8 orthologous groups present.

- PlsC, 1-acyl-sn-glycerol-3-phosphate acyltransferase (COG0204; EC 2.3.1.51): AP3564_RS15260 (WP_094245874.1, 194 aa), AP3564_RS17725 (WP_066251969.1, 194 aa)
  a 1-acyl-sn-glycero-3-phosphate + an acyl-CoA = a 1,2-diacyl-sn-glycero-3-phosphate + CoA
- CdsA, CDP-diglyceride synthetase (COG0575; EC 2.7.7.41): AP3564_RS16480 (WP_063386695.1, 270 aa)
  a 1,2-diacyl-sn-glycero-3-phosphate + CTP + H(+) = a CDP-1,2-diacyl-sn-glycerol + diphosphate
- Cls, Phosphatidylserine/phosphatidylglycerophosphate/cardiolipin synthase (COG1502; EC 2.7.8.8): AP3564_RS10345 (WP_063386999.1, 503 aa)
  a CDP-1,2-diacyl-sn-glycerol + L-serine = a 1,2-diacyl-sn-glycero-3-phospho-L-serine + CMP + H(+)
- PgsA, Phosphatidylglycerophosphate synthase (COG0558; EC 2.7.8.5): AP3564_RS16295 (WP_094246009.1, 192 aa)
  a CDP-1,2-diacyl-sn-glycerol + sn-glycerol 3-phosphate = a 1,2-diacyl-sn-glycero-3-phospho-(1'-sn-glycero-3'-phosphate) + CMP + H(+)
- PgpA, Phosphatidylglycerophosphatase A (COG1267; EC 3.1.3.27): AP3564_RS09220 (WP_063387086.1, 160 aa), AP3564_RS13175 (WP_063389674.1, 171 aa)
  a 1,2-diacyl-sn-glycero-3-phospho-(1'-sn-glycero-3'-phosphate) + H2O = a 1,2-diacyl-sn-glycero-3-phospho-(1'-sn-glycerol) + phosphate
- PgpB, Membrane-associated phospholipid phosphatase (COG0671; EC 3.1.3.27): AP3564_RS09755 (WP_063386576.1, 176 aa), AP3564_RS13315 (WP_094245670.1, 200 aa)
  a 1,2-diacyl-sn-glycero-3-phospho-(1'-sn-glycero-3'-phosphate) + H2O = a 1,2-diacyl-sn-glycero-3-phospho-(1'-sn-glycerol) + phosphate
Not found in this genome: PlsB (COG2937), Psd (COG0688)
